# ANGPTL5
Organism: Gallus gallus

Receptors in cell-cell communication lists:
1. IGSF1: listed by ConnectomeDB2025; inferred from the human pair; PMID 22660330